Organism: Physcomitrium patens
Source: MapMan bin assignment (MapMan store resource 542)

CHD1-type factor (2):
pp3c5_19940v3.1, pp3c6_10390v3.1

CHD3-type factor (5):
pp3c13_19680v3.1, pp3c18_19040v3.1, pp3c18_19045v3.1, pp3c21_10800v3.1, pp3c3_23680v3.1

MapMan bin: Chromatin organisation > nucleosome remodeling > CHD chromatin remodeling activities
Identifier: 12.4.7
Parent bin: Chromatin organisation > nucleosome remodeling
Child terms with annotated genes: Chromatin organisation > nucleosome remodeling > CHD chromatin remodeling activities > CHD1-type chromatin remodeling factor (CHR5) (2); Chromatin organisation > nucleosome remodeling > CHD chromatin remodeling activities > CHD3-type chromatin remodeling factor (PKL/PKR) (5)
